# D-Amino acid metabolism - Burkholderia ubonensis
KEGG pathway bub00470
Organism: Burkholderia ubonensis (Prokaryotes > Bacteria > Betaproteobacteria > Burkholderia)
Derived from the reference map by orthology, which does not show that the pathway is active here.
Class: Metabolism > Metabolism of other amino acids

Hydroxyproline degradation, trans-4-hydroxy-L-proline => 2-oxoglutarate (module M00948, complete in this genome)
1) Hydroxyproline <=> cis-4-Hydroxy-D-proline (R03296, EC 5.1.1.8). Catalysed by 4-hydroxyproline epimerase: BW23_4939.
2) cis-4-Hydroxy-D-proline => 1-Pyrroline-4-hydroxy-2-carboxylate. cis-4-Hydroxy-D-proline + Acceptor <=> 1-Pyrroline-4-hydroxy-2-carboxylate + Reduced acceptor (R11428, EC 1.5.99.-). Catalysed by D-hydroxyproline dehydrogenase subunit beta: BW23_4940; D-hydroxyproline dehydrogenase subunit alpha: BW23_4942; D-hydroxyproline dehydrogenase subunit gamma: BW23_4941.
3) 1-Pyrroline-4-hydroxy-2-carboxylate => 2,5-Dioxopentanoate. 1-Pyrroline-4-hydroxy-2-carboxylate + H2O <=> 2,5-Dioxopentanoate + Ammonia (R02280, EC 3.5.4.22). Catalysed by 1-pyrroline-4-hydroxy-2-carboxylate deaminase: BW23_4938.
4) 2,5-Dioxopentanoate => 2-Oxoglutarate. 2,5-Dioxopentanoate + NADP+ + H2O <=> 2-Oxoglutarate + NADPH + H+ (R00264, EC 1.2.1.26). Catalysed by 2,5-dioxopentanoate dehydrogenase: BW23_3754, BW23_4355, BW23_4936.

Further reactions
- D-Ornithine <=> 5-Amino-2-oxopentanoic acid. D-Ornithine + 2-Oxo acid <=> 5-Amino-2-oxopentanoic acid + D-Amino acid (R02459, EC 2.6.1.21). Catalysed by D-alanine transaminase: BW23_1993.
- D-Arginine <=> 5-Guanidino-2-oxopentanoate. D-Arginine + 2-Oxo acid <=> 5-Guanidino-2-oxopentanoate + D-Amino acid (R02924, EC 2.6.1.21). Catalysed by D-alanine transaminase: BW23_1993.
- L-Arginine <=> D-Arginine (R00567, EC 5.1.1.10). Catalysed by amino-acid racemase: BW23_2773.
- L-Alanine <=> D-Alanine (R00401, EC 5.1.1.1). Catalysed by alanine racemase: alr (BW23_2959), alr (BW23_4881).
- D-Alanine <=> Pyruvate. D-Alanine + 2-Oxoglutarate <=> Pyruvate + D-Glutamate (R01148, EC 2.6.1.21). Catalysed by D-alanine transaminase: BW23_1993.
- D-Alanine => D-Alanyl-D-alanine. ATP + 2 D-Alanine <=> ADP + Orthophosphate + D-Alanyl-D-alanine (R01150, EC 6.3.2.4). Catalysed by D-alanine-D-alanine ligase: BW23_1184.
- D-Alanine <=> Pyruvate. D-Amino acid + Pyruvate <=> 2-Oxo acid + D-Alanine (R01344, EC 2.6.1.21). Catalysed by D-alanine transaminase: BW23_1993.
- L-Glutamine <=> D-Glutamine (R00579, EC 5.1.1.10). Catalysed by amino-acid racemase: BW23_2773.
- D-Glutamine => D-Glutamate. D-Glutamine + H2O <=> D-Glutamate + Ammonia (R01579, EC 3.5.1.2). Catalysed by glutaminase: glsA (BW23_3375).
- D-Glutamate => UDP-N-acetylmuramoyl-L-alanyl-D-glutamate. ATP + UDP-N-acetylmuramoyl-L-alanine + D-Glutamate <=> ADP + Orthophosphate + UDP-N-acetylmuramoyl-L-alanyl-D-glutamate (R02783, EC 6.3.2.9). Catalysed by UDP-N-acetylmuramoylalanine--D-glutamate ligase: murD (BW23_1188).
- L-Glutamate <=> D-Glutamate (R00260, EC 5.1.1.3). Catalysed by glutamate racemase: murI (BW23_2670), murI (BW23_3336), BW23_6268.
- L-Serine <=> D-Serine (R00589, EC 5.1.1.10). Catalysed by amino-acid racemase: BW23_2773.
- L-Ornithine <=> D-Ornithine (R00672, EC 5.1.1.10). Catalysed by amino-acid racemase: BW23_2773.
- D-Phenylalanine => Phenylpyruvate. D-Phenylalanine + H2O + Quinone <=> Phenylpyruvate + Ammonia + Hydroquinone (R01374, EC 1.4.5.1). Catalysed by D-amino-acid dehydrogenase: BW23_5482, BW23_669.
- D-Phenylalanine <=> Phenylpyruvate. D-Phenylalanine + 2-Oxoglutarate <=> Phenylpyruvate + D-Glutamate (R01582, EC 2.6.1.21). Catalysed by D-alanine transaminase: BW23_1993.
- L-Cysteine <=> D-Cysteine (R00903, EC 5.1.1.10). Catalysed by amino-acid racemase: BW23_2773.
- L-Proline <=> D-Proline (R01255, EC 5.1.1.4). Catalysed by proline racemase: BW23_5157.
- LL-2,6-Diaminoheptanedioate <=> meso-2,6-Diaminoheptanedioate (R02735, EC 5.1.1.7). Catalysed by diaminopimelate epimerase: dapF (BW23_1800).
- meso-2,6-Diaminoheptanedioate => L-Lysine. meso-2,6-Diaminoheptanedioate <=> L-Lysine + CO2 (R00451, EC 4.1.1.20). Catalysed by diaminopimelate decarboxylase: lysA (BW23_3314), BW23_6330.
- L-Lysine <=> D-Lysine (R00460, EC 5.1.1.10). Catalysed by amino-acid racemase: BW23_2773.
- D-Lysine => 6-Amino-2-oxohexanoate. D-Lysine + 2-Oxo acid <=> 6-Amino-2-oxohexanoate + D-Amino acid (R02851, EC 2.6.1.21). Catalysed by D-alanine transaminase: BW23_1993.

Compounds on the reference map, across all species
Pyruvate; L-Glutamate; 2-Oxoglutarate; Oxaloacetate; Glycine; L-Alanine; L-Lysine; L-Aspartate; L-Arginine; L-Glutamine; L-Serine; L-Methionine; L-Ornithine; L-Phenylalanine; Acetaldehyde; L-Cysteine; D-Alanine; Putrescine; L-Histidine; L-Proline; Phenylpyruvate; L-Threonine; D-Glutamate; D-Aspartate; 5-Aminopentanoate; 2,5-Dioxopentanoate; D-Ornithine; N-Acetyl-L-glutamate; LL-2,6-Diaminoheptanedioate; meso-2,6-Diaminoheptanedioate; UDP-N-acetylmuramoyl-L-alanyl-D-glutamate; D-Lysine; D-Serine; D-Proline; D-Arginine; D-Cysteine; D-Glutamine; D-Threonine; D-Methionine; D-Alanyl-D-alanine; 5-Amino-2-oxopentanoic acid; Hydroxyproline; 4-Methylthio-2-oxobutanoic acid; Bacitracin; Cadaverine; D-Lombricine; 5-Oxo-D-proline; D-Phenylalanine; N-Phospho-D-lombricine; 6-Amino-2-oxohexanoate; 2-Amino-4-oxopentanoic acid; cis-4-Hydroxy-D-proline; 1-Pyrroline-2-carboxylate; 5-Guanidino-2-oxopentanoate; 5-D-Glutamyl-D-glutamyl-peptide; (2R,4S)-2,4-Diaminopentanoate; O-D-Alanyl-poly(ribitol phosphate); 1-Pyrroline-4-hydroxy-2-carboxylate; D-Alanyl-alanyl-poly(glycerolphosphate); (2R,5S)-2,5-Diaminohexanoate; N-Acetyl-D-phenylalanine; 2-Amino-5-oxohexanoate; Linatine; 2-Oxo-4-hydroxy-5-aminovalerate; Pyrrole-2-carboxylate; D-Histidine; Staphylopine; (2S)-2-Amino-4-{[(1R)-1-carboxy-2-(1H-imidazol-4-yl)ethyl]amino}butanoate; N-Acetyl-D-glutamate

Modules complete in this genome
- Hydroxyproline degradation, trans-4-hydroxy-L-proline => 2-oxoglutarate (M00948)

Related pathways
- Glycolysis / Gluconeogenesis; Citrate cycle (TCA cycle); Alanine, aspartate and glutamate metabolism; Glycine, serine and threonine metabolism; Cysteine and methionine metabolism; Lysine biosynthesis; Lysine degradation; Arginine and proline metabolism; Histidine metabolism; Phenylalanine metabolism; Peptidoglycan biosynthesis; Pyruvate metabolism
